Fcer1a
Organism: Mus musculus (translated from human by orthology)
Evidence: text mining, prediction, high-throughput screens or automatic expansion of pathway diagrams; not curated as such by hand
Identifier: P20489
Protein name: High affinity immunoglobulin epsilon receptor subunit alpha

Text-mined or predicted regulation:
1. Transcription factors without a cited paper, each regulates transcription of Fcer1a: Ar, Ppara, Ppard [RegNetwork, TRED, DoRothEA confidence D]; E2f1, Fos [PAZAR, DoRothEA confidence D]; Satb1 [ReMap, DoRothEA confidence D]